Organism: Spirodela polyrhiza
Source: MapMan bin assignment (MapMan store resource 545)

Monolignol biosynthesis (17):
spipo0g0185100, spipo11g0026200, spipo12g0004300, spipo12g0047600, spipo12g0048000, spipo12g0054900, spipo16g0010200, spipo1g0035600, spipo1g0077700, spipo1g0078000, spipo1g0078100, spipo1g0078200, spipo21g0007600, spipo26g0017400, spipo3g0019100, spipo6g0031900, spipo9g0029400

Monolignol conjugation and polymerization (1):
spipo29g0025700

MapMan bin: Cell wall organisation > lignin
Identifier: 21.6
Parent bin: Cell wall organisation
Child terms with annotated genes: Cell wall organisation > lignin > monolignol biosynthesis (17); Cell wall organisation > lignin > monolignol conjugation and polymerization (1)
